Lipid metabolism > glycerolipid biosynthesis > phosphatidate > endoplasmic reticulum phosphatidate biosynthesis > lysophosphatidate acyltransferase (LPAT)
Sequoiadendron giganteum, MapMan bin assignment (PLAZA 5.0)

Identifier: 5.2.1.2.4
Parent bin: Lipid metabolism > glycerolipid biosynthesis > phosphatidate > endoplasmic reticulum phosphatidate biosynthesis

Genes assigned to this bin (5):
SEGI_40452, SEGI_00577, SEGI_32300, SEGI_31677, SEGI_02484
